Pyruvate metabolism in unclassified Acholeplasmatales (metagenomic species pangenome msp_1661)
Subsystem of Gut microbiome atlas model msp_1661, a genome-scale metabolic model of unclassified Acholeplasmatales (metagenomic species pangenome msp_1661). It holds 7 reactions.
The model file names no subsystems; reactions are grouped by the subsystem or pathway that their identifiers have in BiGG, VMH, KEGG or MetaCyc, so a group may be only a fragment of its pathway.

reaction | equation | compartment | EC | gene rule | PMID
rxn00159: (S)-Malate:NADP+ oxidoreductase(oxaloacetate-decarboxylating) | NAD + L-Malate ⇌ NADH + CO2 + Pyruvate | cytosol | 1.1.1.38, 1.1.1.39, 1.1.1.40, 4.1.1.3 | - | -
rxn00157: Acetyl-CoA:formate C-acetyltransferase | CoA + Pyruvate → Acetyl-CoA + Formate | cytosol | 2.3.1.54 | - | -
rxn00161: (S)-Malate:NADP+ oxidoreductase(oxaloacetate-decarboxylating) | NADP + L-Malate ⇌ NADPH + CO2 + Pyruvate | cytosol | 1.1.1.38, 1.1.1.39, 1.1.1.40, 4.1.1.3 | - | -
rxn00500: (R)-Lactate:NAD+ oxidoreductase | NADH + Pyruvate + H+ → NAD + D-Lactate | cytosol | 1.1.1.28 | - | -
rxn00162: Oxaloacetate carboxy-lyase | Oxaloacetate + H+ → CO2 + Pyruvate | cytosol | 4.1.1.3 | - | -
rxn01274: S-(2-Hydroxyacyl)glutathione hydrolase | H2O + (R)-S-Lactoylglutathione → GSH + H+ + D-Lactate | cytosol | 3.1.2.6 | - | -
rxn01667: NTP:pyruvate O2-phosphotransferase | Phosphoenolpyruvate + NDP → Pyruvate + NTP | cytosol | 2.7.1.40 | - | -